Nucleotide interconversion in Staphylococcus succinus subsp casei DSM 15096
Subsystem of AGORA2 Staphylococcus succinus subsp casei DSM 15096, a genome-scale metabolic model of Staphylococcus succinus subsp casei DSM 15096, version 2.01. It holds 58 reactions and 31 genes.

reaction | equation | compartment | EC | gene rule | PMID
2,3-Cyclic UMP 3-nucleotidohydrolase | 2,3-cyclic UMP(1-) + H2O → 3-UMP(2-) + H+ | cytosol | 3.1.4.16 | CD110_RS04185 | -
2,3-Cyclic CMP 3-nucleotidohydrolase | 2,3-Cyclic CMP + H2O → 3-cmp + H+ | cytosol | 3.1.4.16 | CD110_RS04185 | -
2,3-Cyclic AMP 3-nucleotidohydrolase | 2,3-Cyclic AMP + H2O → 3-AMP(2-) + H+ | cytosol | 3.1.4.16 | CD110_RS04185 | -
2,3-Cyclic GMP 3-nucleotidohydrolase | 2,3-Cyclic GMP + H2O → 3-GMP + H+ | cytosol | 3.1.4.16 | CD110_RS04185 | -
Adenylate Kinase | AMP + ATP ⇌ 2 ADP | cytosol | 2.7.4.3 | CD110_RS02970 | -
adenylate kinase (Inorganic triphosphate) | AMP + triphosphate(5-) ⇌ ADP + Diphosphate | cytosol | 2.7.4.3 | CD110_RS02970 | -
Adenylate Cyclase | ATP → 3,5-cyclic AMP(1-) + Diphosphate | cytosol | 4.6.1.1 | CD110_RS01080 or CD110_RS01080 | -
ADPribose Diphosphatase | ADPribose + H2O → AMP + 2 H+ + alpha-D-Ribose 5-phosphate | cytosol | 3.6.1.13 | CD110_RS06695 | -
3, 5-Bisphosphate Nucleotidase | H2O + adenosine 3,5-bismonophosphate(4-) → AMP + phosphate | cytosol | 3.1.3.7, 3.1.3.97 | - | -
ATPcytidine 5-Phosphotransferase | ATP + Cytidine → ADP + CMP + H+ | cytosol | 2.7.1.213, 2.7.1.48 | CD110_RS11295 | -
cytidine kinase (GTP) | Cytidine + GTP → CMP + GDP + H+ | cytosol | 2.7.1.213, 2.7.1.48 | CD110_RS11295 | -
Cytidylate Kinase (CMP) | ATP + CMP ⇌ ADP + CDP | cytosol | 2.7.4.14, 2.7.4.25 | CD110_RS06615 | -
Nucleoside-Diphosphate Kinase (ATP:CDP) | ATP + CDP ⇌ ADP + CTP | cytosol | 2.7.4.6 | CD110_RS07155 | -
dCTP deaminase | CTP + H2O + H+ → Ammonium + UTP | cytosol | 3.5.4.13 | CD110_RS05800 | -
CTP Synthase (NH3) | ATP + Ammonium + UTP → ADP + CTP + 2 H+ + phosphate | cytosol | 6.3.4.2 | CD110_RS01350 | -
ribonucleoside-triphosphate reductase (CTP) | CTP + Reduced thioredoxin → dCTP + H2O + Oxidized thioredoxin | cytosol | 1.17.4.2 | CD110_RS13700 | -
dCTP deaminase | dCTP + H2O + H+ → dUTP + Ammonium | cytosol | 3.5.4.13 | CD110_RS05800 | -
Nucleoside-Diphosphate Kinase (ATP:dUDP) | ATP + dUDP ⇌ ADP + dUTP | cytosol | 2.7.4.6 | CD110_RS07155 | -
Nucleoside-Diphosphate Kinase (ATP:dCDP) | ATP + dCDP ⇌ ADP + dCTP | cytosol | 2.7.4.6 | CD110_RS07155 | -
UTPcytidine 5-phosphotransferase | Cytidine + UTP → CMP + H+ + UDP | cytosol | 2.7.1.48 | CD110_RS11295 | -
Nucleoside-Diphosphate Kinase (ATP:UDP) | ATP + UDP ⇌ ADP + UTP | cytosol | 2.7.4.6 | CD110_RS07155 | -
ribonucleoside-triphosphate reductase (UTP) | Reduced thioredoxin + UTP → dUTP + H2O + Oxidized thioredoxin | cytosol | 1.17.4.2 | CD110_RS13700 | -
Ribonucleoside-Diphosphate Reductase (CDP) | CDP + Reduced thioredoxin → dCDP + H2O + Oxidized thioredoxin | cytosol | 1.17.4.1 | CD110_RS04440 and CD110_RS04430 and CD110_RS04435 | -
Cytidylate Kinase (dCMP) | ATP + dCMP ⇌ ADP + dCDP | cytosol | 2.7.4.13, 2.7.4.14, 2.7.4.25 | CD110_RS06615 | -
Deoxyadenosine Deaminase | 2-deoxyadenosine + H2O + H+ → Deoxyinosine + Ammonium | cytosol | 3.5.4.4 | CD110_RS06060 | -
Deoxyadenosine Kinase | ATP + 2-deoxyadenosine → ADP + dAMP(2-) + H+ | cytosol | 2.7.1.145, 2.7.1.74, 2.7.1.76 | (CD110_RS00345 or CD110_RS00340) and (CD110_RS00340 or CD110_RS00345) | -
ATP:AMP Phosphotransferase Ec:2.7.4.11 | ATP + dAMP(2-) ⇌ ADP + dADP | cytosol | 2.7.4.11 | CD110_RS02970 | -
guanylate kinase (GMPdATP) | dATP + GMP ⇌ dADP + GDP | cytosol | 2.7.4.8 | CD110_RS08090 | -
Nucleoside-Diphosphate Kinase (ATP:dADP) | ATP + dADP ⇌ ADP + dATP | cytosol | 2.7.4.6 | CD110_RS07155 | -
Deoxyuridine Kinase (ATP:Deoxyuridine) | ATP + Deoxyuridine → ADP + dUMP + H+ | cytosol | 2.7.1.145, 2.7.1.21 | CD110_RS01385 | -
Thymidylate Synthase | dUMP + 5,10-Methylenetetrahydrofolate → 7,8-Dihydrofolate + dTMP | cytosol | 2.1.1.45 | CD110_RS06980 | -
DTMP Kinase | ATP + dTMP → ADP + dTDP | cytosol | 2.7.4.12, 2.7.4.13, 2.7.4.9 | CD110_RS12220 | -
Nucleoside-Diphosphate Kinase (ATP:dTDP) | ATP + dTDP ⇌ ADP + dTTP | cytosol | 2.7.4.6 | CD110_RS07155 | -
Deoxyuridine Phosphorylase | Deoxyuridine + phosphate ⇌ 2-Deoxy-D-ribose 1-phosphate + uracil | cytosol | 2.4.2.1, 2.4.2.2, 2.4.2.3, 2.4.2.4 | (CD110_RS01285 or CD110_RS11215) or CD110_RS01295 | -
Guanylate Kinase (GMP:ATP) | ATP + GMP ⇌ ADP + GDP | cytosol | 2.7.4.8 | CD110_RS08090 | -
GMP Reductase | GMP + 2 H+ + NADPH → IMP + NADP+ + Ammonium | cytosol | 1.7.1.7 | CD110_RS07775 | -
Adenylosuccinate Synthase | L-aspartate + GTP + IMP → N6-(1,2-Dicarboxyethyl)-AMP + GDP + 2 H+ + phosphate | cytosol | 6.3.4.4 | CD110_RS00630 | -
IMP Dehydrogenase | H2O + IMP + NAD+ → H+ + NADH + Xanthosine 5-phosphate | cytosol | 1.1.1.205 | CD110_RS08735 | -
Guanosine ribohydrolase | Guanosine + H2O → Guanine + D-ribose | cytosol | 3.2.2.1 | CD110_RS05600 or CD110_RS01960 or CD110_RS06340 | -
Inosine hydrolase | H2O + Inosine → Hypoxanthine + D-ribose | cytosol | 3.2.2.8 | CD110_RS01960 or CD110_RS05600 or CD110_RS06340 | -
Nucleoside-Diphosphate Kinase (ATP:GDP) | ATP + GDP ⇌ ADP + GTP | cytosol | 2.7.4.6 | CD110_RS07155 | -
Purine-Nucleoside Phosphorylase (Adenosine) | Adenosine + phosphate ⇌ Adenine + alpha-D-Ribose 1-phosphate | cytosol | 2.4.2.1 | CD110_RS11215 or CD110_RS01285 | -
Purine-Nucleoside Phosphorylase (Xanthosine) | phosphate + xanthosine ⇌ alpha-D-Ribose 1-phosphate + Xanthine | cytosol | 2.4.2.-, 2.4.2.1 | CD110_RS01285 or CD110_RS11215 | -
Ribonucleoside-Diphosphate Reductase (ADP) | ADP + Reduced thioredoxin → dADP + H2O + Oxidized thioredoxin | cytosol | 1.17.4.1 | CD110_RS04435 and CD110_RS04440 and CD110_RS04430 | -
Ribonucleoside-Diphosphate Reductase (GDP) | GDP + Reduced thioredoxin → dGDP + H2O + Oxidized thioredoxin | cytosol | 1.17.4.1 | CD110_RS04435 and CD110_RS04440 and CD110_RS04430 | -
Deoxyguanylate Kinase (dGMP:ATP) | ATP + dGMP ⇌ ADP + dGDP | cytosol | 2.7.4.12, 2.7.4.13, 2.7.4.8 | CD110_RS08090 | -
Nucleoside-Diphosphate Kinase (ATP:dGDP) | ATP + dGDP ⇌ ADP + dGTP | cytosol | 2.7.4.6 | CD110_RS07155 | -
Ribonucleoside-Diphosphate Reductase (UDP) | Reduced thioredoxin + UDP → dUDP + H2O + Oxidized thioredoxin | cytosol | 1.17.4.1 | CD110_RS04435 and CD110_RS04440 and CD110_RS04430 | -
ribonucleoside-triphosphate reductase (ATP) | ATP + Reduced thioredoxin → dATP + H2O + Oxidized thioredoxin | cytosol | 1.17.4.2 | CD110_RS13700 | -
ribonucleoside-triphosphate reductase (GTP) | GTP + Reduced thioredoxin → dGTP + H2O + Oxidized thioredoxin | cytosol | 1.17.4.2 | CD110_RS13700 | -
Sulfate Adenylyltransferase | ATP + H+ + sulfate → 5-adenylyl sulfate(2-) + Diphosphate | cytosol | 2.7.7.4 | CD110_RS06045 | -
Adenylyl-Sulfate Kinase | 5-adenylyl sulfate(2-) + ATP → ADP + H+ + Phosphoadenosine phosphosulfate | cytosol | 2.7.1.25 | CD110_RS06050 | -
Thymidine Kinase (ATP:Thymidine) | ATP + Thymidine → ADP + dTMP + H+ | cytosol | 2.7.1.145, 2.7.1.21 | CD110_RS01385 | -
uridylate kinase (UMP) | ATP + UMP → ADP + UDP | cytosol | 2.7.4.22 | - | -
Xanthosine hydrolase | H2O + xanthosine → D-ribose + Xanthine | cytosol | 3.2.2.8 | CD110_RS01960 or CD110_RS05600 or CD110_RS06340 | -
ATP:Deoxyguanosine 5-Phosphotransferase | ATP + Deoxyguanosine → ADP + dGMP + H+ | cytosol | 2.7.1.113 | (CD110_RS00345 or CD110_RS00340) and (CD110_RS00340 or CD110_RS00345) | -
ITPcytidine 5-phosphotransferase | Cytidine + ITP(3-) → CMP + H+ + IDP(3-) | cytosol | 2.7.4.14 | CD110_RS06615 | -
Nucleoside-Diphosphate Kinase (ATP:IDP) | ATP + IDP(3-) ⇌ ADP + ITP(3-) | cytosol | 2.7.4.6 | CD110_RS07155 | -

Genes: CD110_RS04185, CD110_RS02970, CD110_RS01080, CD110_RS06695, CD110_RS06050, CD110_RS00630, CD110_RS01350, CD110_RS11295, CD110_RS06615, CD110_RS06060, CD110_RS00345, CD110_RS00340, CD110_RS05800, CD110_RS08090, CD110_RS12220, CD110_RS01385, CD110_RS01285, CD110_RS11215, CD110_RS01295, CD110_RS07775, CD110_RS05600, CD110_RS01960, CD110_RS06340, CD110_RS08735, CD110_RS07155, CD110_RS04435, CD110_RS04440, CD110_RS04430, CD110_RS13700, CD110_RS06045, CD110_RS06980